MapMan bin: RNA processing > RNA modification > tRNA maturation > tRNA thiolation CTU1-URM1 pathway > CTU1-CTU2 tRNA thiouridylase complex > component CTU1
Species: Marchantia polymorpha
Database: MapMan bin assignment (MapMan store resource 538)
Identifier: 16.2.4.13.4.1
Parent bin: RNA processing > RNA modification > tRNA maturation > tRNA thiolation CTU1-URM1 pathway > CTU1-CTU2 tRNA thiouridylase complex

Genes assigned to this bin (1):
- mapoly0148s0040
